# LOC105178249 targets

Organism: Sesamum indicum
Source: PlantRegMap
Method: promoter scan with the factor's binding motif, no further support

Genes with the motif in their promoter (603):
LOC105173557, LOC105171121, LOC105159690, LOC105166824, LOC105160858, LOC105160545, LOC105168921, LOC105164069, LOC105173904, LOC105157065, LOC105166149, LOC105173720, LOC105174289, LOC105162570, LOC105164254, LOC105165511, LOC105161972, LOC105177636, LOC105169151, LOC105165464, LOC105171590, LOC105166294, LOC105175940, LOC105165150, LOC105168103,
LOC105160030, LOC105171085, TRNAW-CCA, LOC105172148, LOC105159089, LOC105156019, LOC105169359, LOC105161379, LOC105173768, LOC105175731, LOC105161908, LOC105175260, LOC105162922, LOC105170495, LOC105162780, LOC105179128, LOC105175295, LOC105173197, TRNAC-GCA, LOC105156474, LOC105168805, LOC105163708, LOC105169073, LOC105171450, LOC105175533,
LOC105172206, LOC105170414, LOC105170742, LOC105161083, LOC105155602, LOC105166647, LOC105175576, LOC105171526, LOC105177943, LOC105171122, LOC105156693, LOC105166962, LOC105176274, LOC105156089, tRNA-Ser, LOC105160253, LOC105165376, LOC105166568, LOC105169311, LOC105171746, LOC105158488, LOC105157013, LOC105162350, LOC105173693, LOC105170491,
LOC105161386, LOC105175467, LOC105168365, LOC105176900, LOC105169640, LOC105165310, LOC105161119, LOC105171628, LOC105167501, LOC105162795, LOC105161652, LOC105177481, LOC105166868, LOC105177384, LOC105174767, LOC105155729, LOC105159958, LOC105155734, LOC105162916, LOC105158549, LOC105159834, LOC105167865, LOC105160827, LOC105163095, LOC105174674,
LOC105180232, LOC105161246, LOC105167121, LOC105157781, LOC105178506, LOC105171114, LOC105180160, LOC105178748, LOC105171401, TRNAD-GUC, LOC105179242, LOC105177168, LOC105170941, LOC105167265, LOC105166908, LOC105178384, LOC105156610, LOC105177268, LOC105172632, LOC105157775, LOC105155390, LOC105176359, LOC105167179, LOC105166725, LOC105167823,
LOC105159482, LOC105167430, LOC105179698, LOC105157004, LOC105158501, LOC105175758, LOC105178799, LOC105175201, LOC105164375, LOC105179544, LOC105178498, LOC105171703, LOC105161772, LOC105163062, LOC105173953, LOC105166763, LOC105160865, LOC105178040, LOC105163428, LOC105169760, TRNAS-GGA, LOC105168539, LOC105158215, LOC105168938, LOC105163957,
LOC105165914, LOC105167299, LOC105169063, LOC105173286, LOC105156372, LOC105170380, LOC105173223, LOC105173078, LOC105160551, LOC105161140, LOC105179408, LOC105175695, LOC105167592, LOC105162835, LOC105157064, LOC105155552, LOC105157933, LOC105158458, LOC105176997, LOC105174261, LOC105173022, LOC105159166, LOC105160096, LOC105174706, LOC105179975,
LOC105160468, LOC105163948, LOC105162301, LOC105173101, TRNAR-ACG, LOC105162075, LOC105179472, LOC105178869, LOC105163961, LOC105161399, LOC105171258, LOC105155395, LOC105165309, LOC105175863, LOC105178161, LOC105178128, LOC105163187, LOC105179953, LOC105159643, LOC105156481, LOC105169258, LOC105166435, LOC105157465, LOC105171785, LOC105166802,
LOC105167229, LOC105174356, LOC105164675, LOC105167981, LOC105167016, LOC105160042, LOC105164561, LOC105167061, LOC105179240, LOC105156774, LOC105172296, LOC105173038, LOC105156112, LOC105166494, LOC105172371, LOC105169991, LOC105165864, LOC105167382, LOC105175900, ycf3, LOC105157532, LOC105171290, TRNAP-UGG, LOC105156614, LOC105178088,
LOC105173182, LOC105168946, LOC105178050, LOC105178289, LOC105177128, LOC105170318, LOC105165488, LOC105178241, LOC105161512, LOC105162727, LOC105163895, LOC105158500, LOC105163702, LOC105163304, LOC105169030, LOC105165917, LOC105158027, LOC105173999, LOC105164725, LOC105156003, LOC105156683, LOC105166386, LOC105160470, LOC105169114, LOC105164026,
LOC105177918, LOC105156488, LOC105156894, LOC105174737, LOC105169968, LOC105169908, LOC105165816, LOC105172755, LOC105160192, LOC105169630, LOC105157876, LOC105171092, LOC105177731, LOC105156232, LOC105164223, LOC105172177, LOC105166118, LOC105159919, LOC105173967, LOC105173995, TRNAL-AAG, LOC105167892, LOC105155303, LOC105167300, LOC105169485,
LOC105162003, LOC105162402, LOC105163690, LOC105176242, LOC105175001, LOC105163480, LOC105158437, LOC105156343, LOC105172205, LOC105160139, LOC105178760, LOC105159357, LOC105164995, LOC105175160, LOC105176947, LOC105159813, LOC105178591, LOC105175691, LOC105165116, LOC105157116, LOC105172147, LOC105176550, LOC105158647, LOC105178839, LOC105171282,
LOC105162050, LOC105160430, LOC105156836, LOC105178965, LOC105171927, LOC105178708, LOC105177446, LOC105174525, LOC105157271, LOC105156633, LOC105160842, LOC105178660, LOC105157114, LOC105177475, LOC105175790, LOC105179730, LOC105171149, LOC105163198, LOC105176487, LOC105167013, LOC105168072, LOC105173136, LOC105163956, LOC105177806, LOC105155796,
LOC105156213, LOC105158269, LOC105163127, LOC105160856, LOC105168334, LOC105168673, LOC105165771, LOC105179688, LOC105176652, LOC105163073, LOC105165881, LOC105159427, LOC105178562, LOC105161309, LOC105177078, LOC105172464, LOC105156950, LOC105178389, LOC105180124, LOC105169910, LOC105166898, LOC105178003, LOC105164645, LOC105157396, LOC105158485,
LOC105178262, LOC105173311, TRNAV-AAC, LOC105163137, TRNAK-CUU, LOC105164231, LOC105173943, LOC105168348, LOC105168738, LOC105170151, LOC105165461, LOC105160027, LOC105171106, LOC105173867, LOC105165398, LOC105177055, LOC105175610, LOC105155259, LOC105160396, LOC105174968, LOC105159248, LOC105158713, LOC105179337, LOC105155974, LOC105166236,
LOC105174758, LOC105167453, LOC105164265, LOC105178288, LOC105178326, LOC105173780, LOC105164298, LOC105160224, LOC105172608, LOC105165629, LOC105173439, LOC105176467, LOC105159415, LOC105178863, LOC105177678, LOC105166716, LOC105177217, LOC105163093, LOC105165593, LOC105155255, LOC105170451, LOC105170122, LOC105156775, LOC105176853, LOC105167724,
LOC105174708, LOC105172734, LOC105172137, LOC105165453, LOC105155509, LOC105157528, LOC105159428, LOC105159666, LOC105169090, LOC105159317, LOC105167543, LOC105174287, LOC105174440, LOC105175658, LOC105175490, LOC105174179, LOC105163312, LOC105156192, LOC105161585, LOC105174351, LOC105177569, LOC105162646, LOC105173342, LOC105164622, LOC105174823,
LOC105169892, LOC105172195, LOC105163595, LOC105165165, LOC105159389, LOC105168150, LOC105169831, LOC105177844, LOC105179808, LOC105175378, LOC105178906, LOC105163286, LOC105165112, LOC105155732, LOC105175473, LOC105158887, LOC105163451, LOC105174502, LOC105164326, LOC105164842, LOC105163037, LOC105163845, LOC105167028, LOC105169280, LOC105174044,
LOC105179711, LOC105175077, LOC105173744, LOC105176532, LOC105164064, LOC105165744, LOC105166298, LOC105157240, LOC105179007, LOC105157365, LOC105165580, LOC105160546, LOC105156596, LOC105162147, LOC105175670, LOC105157793, LOC105171496, LOC105160071, LOC105175008, LOC105172525, LOC105168012, LOC105166503, LOC105174410, LOC105165409, LOC105159156,
LOC105168883, LOC105170054, LOC105166684, LOC105155730, LOC105174789, LOC105177281, TRNAQ-CUG, LOC105171261, LOC105165799, LOC105156560, LOC105176145, LOC105175505, LOC105180125, LOC105163243, LOC105163560, LOC105158635, LOC105180255, LOC105165874, LOC105167338, LOC105174935, LOC105177432, LOC105171306, LOC105164553, LOC105161741, LOC105156677,
LOC105166574, LOC105177289, LOC105178724, LOC105163467, LOC105168913, LOC105161625, LOC105172227, LOC105161559, LOC105171338, LOC105164287, LOC105174668, LOC105172902, LOC105175771, LOC105170808, LOC105178714, LOC105173231, LOC105177707, LOC105162453, LOC105157682, LOC105156455, LOC105161087, LOC105173372, LOC105157742, LOC105168046, LOC105174119,
LOC105161538, LOC105159711, LOC105163513, LOC105164603, LOC105162644, LOC105165603, LOC105173705, LOC105174964, LOC105164232, LOC105176449, LOC105177584, LOC105177405, LOC105170651, LOC105156398, LOC105177392, LOC105176310, LOC105158562, LOC105166004, LOC105162157, LOC105156599, LOC105171047, LOC105168653, LOC105180250, LOC105158950, LOC105178155,
LOC105158962, LOC105177382, LOC105165230, TRNAN-GUU, LOC105167456, LOC105162756, LOC105172712, LOC105157436, LOC105178090, LOC105156478, LOC105176692, LOC105155972, LOC105164918, LOC105173167, LOC105176358, LOC105159892, LOC105160983, LOC105167516, LOC105176457, LOC105180122, LOC105156884, LOC105159430, LOC105160488, LOC105176730, LOC105170308,
LOC105179910, LOC105167396, LOC105167316, LOC105166897, LOC105179003, LOC105162856, LOC105160514, LOC105174499, LOC105160540, LOC105175105, LOC105171211, LOC105168627, LOC105159040, LOC105163100, LOC105168841, LOC105169130, LOC105159218, LOC105163332, LOC105173624, LOC105167047, LOC105178592, LOC105162208, LOC105178868, LOC105169807, LOC105157509,
LOC105159094, LOC105172418, LOC105170650

Product: MADS-box protein SVP
